Organism: Kocuria coralli. Proteins placed by automatic annotation (unreviewed entries).

Member: phosphoenolpyruvate carboxykinase (GTP) (EC 4.1.1.32). Genes: pckG (FCK90_03150, A0A5J5L194)
  oxaloacetate + GTP = phosphoenolpyruvate + GDP + CO2 [RHEA:10388]
Member: fructose-bisphosphatase (EC 3.1.3.11). Genes: glpX (FCK90_05375, A0A5J5KYJ8)
  beta-D-fructose 1,6-bisphosphate + H2O = beta-D-fructose 6-phosphate + phosphate [RHEA:11064]
Member: triose-phosphate isomerase (EC 5.3.1.1). Genes: tpiA (FCK90_03485, A0A5J5L1A3)
  D-glyceraldehyde 3-phosphate = dihydroxyacetone phosphate [RHEA:18585]

Pathway: gluconeogenesis (carbohydrate biosynthesis) in Kocuria coralli.
